Cysteine Metabolism in Bacillus acidicola FJAT 2406
Subsystem of EMBL GEMs Bacillus acidicola FJAT 2406, a genome-scale metabolic model of Bacillus acidicola FJAT 2406. It holds 14 reactions and 19 genes.
The model file names no subsystems; reactions are grouped by the subsystem or pathway that their identifiers have in BiGG, VMH, KEGG or MetaCyc, so a group may be only a fragment of its pathway.

reaction | equation | compartment | EC | gene rule | PMID
Alanyl aminopeptidase (cys-gly) | Cys-Gly + H2O → L-Cysteine + Glycine | cytosol | 3.4.13.18 | WP_066261956.1 or WP_066262428.1 or WP_066269841.1 | -
Cysteine synthase  Thiosulfate | O-Acetyl-L-serine + Reduced thioredoxin + Thiosulfate ⇌ Acetate + L-Cysteine + H+ + Sulfite + Oxidized thioredoxin | cytosol | 2.5.1.47, 2.5.1.49, 4.2.99.8 | WP_066267876.1 | -
Cysteine Desulfhydrase | L-Cysteine + H2O → Hydrogen sulfide + Ammonium + Pyruvate | cytosol | 4.4.1.8 | WP_066269509.1 | -
Cysteine synthase | O-Acetyl-L-serine + Hydrogen sulfide → Acetate + L-Cysteine + H+ | cytosol | 2.5.1.65 | WP_066263697.1 or WP_066266877.1 or WP_066269523.1 | -
Cysteine desulfurase | L-Cysteine → L-Alanine + Sulfur | cytosol | - | WP_066261513.1 | -
Cysteine transaminase | 2-Oxoglutarate + L-Cysteine ⇌ L-Glutamate + Mercaptopyruvate | cytosol | 2.6.1.3 | WP_066266966.1 | -
Cysteine synthase | O-Acetyl-L-serine + Hydrogen sulfide → Acetate + L-Cysteine | cytosol | 2.5.1.47, 2.5.1.65 | WP_066267876.1 | -
Sulfate adenyltransferase | ATP + GTP + H2O + Sulfate → Adenosine 5'-phosphosulfate + GDP + Phosphate + Diphosphate | cytosol | 2.7.7.4 | WP_066267948.1 | -
Adenylyl-sulfate kinase | Adenosine 5'-phosphosulfate + ATP → ADP + H+ + 3'-Phosphoadenylyl sulfate | cytosol | 2.7.1.25 | WP_066268348.1 or WP_066268795.1 or WP_083952997.1 | -
Phosphoadenylyl-sulfate reductase (thioredoxin) | 3'-Phosphoadenylyl sulfate + Reduced thioredoxin → 2 H+ + Adenosine 3',5'-bisphosphate + Sulfite + Oxidized thioredoxin | cytosol | 1.8.4.8 | WP_066263061.1 or WP_066263992.1 | -
3',5'-bisphosphate nucleotidase | H2O + Adenosine 3',5'-bisphosphate → AMP + Phosphate | cytosol | 3.1.3.7 | - | -
Serine O-acetyltransferase | Acetyl-CoA + L-Serine ⇌ O-Acetyl-L-serine + CoA | cytosol | 2.3.1.30 | WP_066265629.1 or WP_066267912.1 | -
O-acetyl-L-serine sulfhydrylase | O-Acetyl-L-serine + Thiosulfate → Acetate + S-Sulfo-L-cysteine | cytosol | 2.5.1.47 | WP_066264680.1 or WP_066267876.1 | -
S-sulfo-L-cysteine sulfite lyase | 2 Reduced glutathione + S-Sulfo-L-cysteine → L-Cysteine + Oxidized glutathione + H+ + Sulfite | cytosol | - | - | -

Genes: WP_066268348.1, WP_066268795.1, WP_083952997.1, WP_066267876.1, WP_066261956.1, WP_066262428.1, WP_066269841.1, WP_066269509.1, WP_066261513.1, WP_066263697.1, WP_066266877.1, WP_066269523.1, WP_066266966.1, WP_066263061.1, WP_066263992.1, WP_066267948.1, WP_066265629.1, WP_066267912.1, WP_066264680.1